Organism: Morganella psychrotolerans. Proteins placed by automatic annotation (unreviewed entries).

Sub-pathway: D-ribose 5-phosphate from beta-D-ribopyranose
Step 1 of 2: D-ribose pyranase (EC 5.4.99.62). Genes: rbsD (AYY18_14460, A0A1B8H3B8)
  beta-D-ribopyranose = beta-D-ribofuranose [RHEA:25432]
Step 2 of 2: ribokinase (EC 2.7.1.15). Genes: rbsK (AYY18_14440, A0A1B8HSQ5)
  D-ribose + ATP = D-ribose 5-phosphate + ADP + H(+) [RHEA:13697]

Pathway: D-ribose degradation (carbohydrate metabolism) in Morganella psychrotolerans.
